Menaquinone biosynthesis in Pseudotamlana carrageenivorans

Class: Quinol/quinone metabolism. Proteins placed by automatic annotation (unreviewed entries).

Sub-pathway: menaquinol from 1,4-dihydroxy-2-naphthoate
Step 1 of 2: 1,4-dihydroxy-2-naphthoate polyprenyltransferase (EC 2.5.1.74). Genes: menA (C1A40_14770, A0A2I7SL32)
  an all-trans-polyprenyl diphosphate + 1,4-dihydroxy-2-naphthoate + H(+) = a 2-demethylmenaquinol + CO2 + diphosphate [RHEA:26478]
Step 2 of 2: demethylmenaquinone methyltransferase (EC 2.1.1.163). Genes: menG (C1A40_11320, A0A2I7SJC8)
  a 2-demethylmenaquinol + S-adenosyl-L-methionine = a menaquinol + S-adenosyl-L-homocysteine + H(+) [RHEA:42640]

Not placed at a step:
Member: 2-succinyl-5-enolpyruvyl-6-hydroxy-3-cyclohexene-1-carboxylic-acid synthase (EC 2.2.1.9). Genes: menD (C1A40_16870, A0A2I7SMB8)
  isochorismate + 2-oxoglutarate + H(+) = 5-enolpyruvoyl-6-hydroxy-2-succinyl-cyclohex-3-ene-1-carboxylate + CO2 [RHEA:25593]
Member: 1,4-dihydroxy-2-naphthoyl-CoA synthase (EC 4.1.3.36). Genes: menB (C1A40_14765, A0A2I7SLA0)
  2-succinylbenzoyl-CoA + H(+) = 1,4-dihydroxy-2-naphthoyl-CoA + H2O [RHEA:26562]
